Lactose degradation in Collinsella tanakaei YIT 12063

Class: Carbohydrate metabolism. Proteins placed by automatic annotation (unreviewed entries).

Sub-pathway: D-galactose 6-phosphate and beta-D-glucose from lactose 6-phosphate
Step 1 of 1: 6-phospho-beta-galactosidase (EC 3.2.1.85). Genes: HMPREF9452_00765 (G1WHL5)
  a 6-phospho-beta-D-galactoside + H2O = D-galactose 6-phosphate + an alcohol [RHEA:24568]
